AGORA2 Proteus vulgaris 08MAS1600: Pentose phosphate pathway
Organism: Proteus vulgaris 08MAS1600
25 reactions and 27 genes.
Reactions are grouped by the subsystem they have in other AGORA2 strains.

1. Deoxyribokinase (DRBK), EC 2.7.1.15
   ATP + 2-deoxy-D-ribose => 2-deoxy-D-ribose 5-phosphate(2-) + ADP + H+  (cytoplasm)
   Genes: Proteus_vulgaris_08MAS1600__.RAST.CDS.3022 or Proteus_vulgaris_08MAS1600__.RAST.CDS.2671 or Proteus_vulgaris_08MAS1600__.RAST.CDS.834 or Proteus_vulgaris_08MAS1600__.RAST.CDS.2531
   Rhea 30874; KEGG R02750; MetaNetX MNXR97781

2. 2-Deoxy-D-ribose-5-phosphate acetaldehyde-lyase (DRPAr), EC 4.1.2.4
   2-deoxy-D-ribose 5-phosphate(2-) <=> Acetaldehyde + Glyceraldehyde 3-phosphate  (cytoplasm)
   Genes: Proteus_vulgaris_08MAS1600__.RAST.CDS.2672 or Proteus_vulgaris_08MAS1600__.RAST.CDS.2854
   MetaNetX MNXR50871

3. 2-dehydro-3-deoxy-D-gluconate-6-phosphate (EDA_R), EC 4.1.2.14
   2-Dehydro-3-deoxy-D-gluconate 6-phosphate <=> Glyceraldehyde 3-phosphate + Pyruvate  (cytoplasm)
   Genes: (Proteus_vulgaris_08MAS1600__.RAST.CDS.3328 or Proteus_vulgaris_08MAS1600__.RAST.CDS.1793) and (Proteus_vulgaris_08MAS1600__.RAST.CDS.3328 or Proteus_vulgaris_08MAS1600__.RAST.CDS.1793)
   MetaNetX MNXR55318

4. Transaldolase (TALA), EC 2.2.1.2
   Glyceraldehyde 3-phosphate + Sedoheptulose 7-phosphate <=> D-Erythrose 4-phosphate + D-Fructose 6-phosphate  (cytoplasm)
   Genes: Proteus_vulgaris_08MAS1600__.RAST.CDS.2609 or Proteus_vulgaris_08MAS1600__.RAST.CDS.3218
   KEGG R01827; MetaNetX MNXR104715

5. Sedoheptulose 1,7-bisphosphate D-glyceraldehyde-3-phosphate-lyase (FBA3), EC 4.1.2.13
   Sedoheptulose 1,7-bisphosphate <=> Dihydroxyacetone phosphate + D-Erythrose 4-phosphate  (cytoplasm)
   Genes: Proteus_vulgaris_08MAS1600__.RAST.CDS.48 or Proteus_vulgaris_08MAS1600__.RAST.CDS.2059
   MetaNetX MNXR2186

6. Transketolase (TKT2), EC 2.2.1.1
   D-Erythrose 4-phosphate + D-xylulose 5-phosphate(2-) <=> D-Fructose 6-phosphate + Glyceraldehyde 3-phosphate  (cytoplasm)
   Genes: Proteus_vulgaris_08MAS1600__.RAST.CDS.45
   KEGG R01830; MetaNetX MNXR104869

7. Transketolase (TKT1), EC 2.2.1.1
   alpha-D-Ribose 5-phosphate + D-xylulose 5-phosphate(2-) <=> Glyceraldehyde 3-phosphate + Sedoheptulose 7-phosphate  (cytoplasm)
   Genes: Proteus_vulgaris_08MAS1600__.RAST.CDS.45
   MetaNetX MNXR104868

8. ATPSedoheptulose 7-phosphate 1-phosphotransferase (PFK_3), EC 2.7.1.11
   ATP + Sedoheptulose 7-phosphate => ADP + H+ + Sedoheptulose 1,7-bisphosphate  (cytoplasm)
   Genes: Proteus_vulgaris_08MAS1600__.RAST.CDS.3146
   MetaNetX MNXR4174

9. 2-Deoxy-D-Ribose 1-Phosphate 1, 5-Phosphomutase Ec:5.4.2.7 (r0570)
   2-Deoxy-D-ribose 1-phosphate <=> 2-deoxy-D-ribose 5-phosphate(2-)  (cytoplasm)
   Genes: Proteus_vulgaris_08MAS1600__.RAST.CDS.2856
   MetaNetX MNXR4396

10. beta-D-Glucose-6-phosphateNADP+ 1-oxoreductase (G6PBDH), EC 1.1.1.49
   beta-D-glucose 6-phosphate + NADP+ <=> 6-phospho-D-glucono-1,5-lactone + H+ + NADPH  (cytoplasm)
   Genes: Proteus_vulgaris_08MAS1600__.RAST.CDS.713
   MetaNetX MNXR2456

11. 6-Phosphogluconolactonase (PGL), EC 3.1.1.31
   6-phospho-D-glucono-1,5-lactone + H2O => 6-Phospho-D-gluconate + H+  (cytoplasm)
   Genes: Proteus_vulgaris_08MAS1600__.RAST.CDS.1456
   Rhea 12559; KEGG R02035; MetaNetX MNXR102539

12. 6-phosphogluconate dehydratase (EDD), EC 4.2.1.12
   6-Phospho-D-gluconate => 2-Dehydro-3-deoxy-D-gluconate 6-phosphate + H2O  (cytoplasm)
   Genes: Proteus_vulgaris_08MAS1600__.RAST.CDS.3327
   MetaNetX MNXR1874

13. Phosphogluconate Dehydrogenase (GND), EC 1.1.1.351, 1.1.1.44
   6-Phospho-D-gluconate + NADP+ => CO2 + NADPH + D-ribulose 5-phosphate(2-)  (cytoplasm)
   Genes: Proteus_vulgaris_08MAS1600__.RAST.CDS.1399
   Rhea 10119; KEGG R01528; MetaNetX MNXR100389

14. Ribulose 5-Phosphate 3-Epimerase (RPE), EC 5.1.3.1
   D-ribulose 5-phosphate(2-) <=> D-xylulose 5-phosphate(2-)  (cytoplasm)
   Genes: Proteus_vulgaris_08MAS1600__.RAST.CDS.469
   KEGG R01529; MetaNetX MNXR104083

15. Ribose-5-Phosphate Isomerase (RPI), EC 5.3.1.6
   alpha-D-Ribose 5-phosphate <=> D-ribulose 5-phosphate(2-)  (cytoplasm)
   Genes: Proteus_vulgaris_08MAS1600__.RAST.CDS.1897 or Proteus_vulgaris_08MAS1600__.RAST.CDS.1639
   MetaNetX MNXR104084

16. phosphogluconate dehydrogenase, NAD-dependent (GND2)
   6-Phospho-D-gluconate + NAD+ => CO2 + NADH + D-ribulose 5-phosphate(2-)  (cytoplasm)
   Genes: Proteus_vulgaris_08MAS1600__.RAST.CDS.1399
   MetaNetX MNXR22552

17. glucose 6-phosphate dehydrogenase (G6PDH2)
   D-Glucose 6-phosphate + NADP+ => 6-phospho-D-glucono-1,5-lactone + H+ + NADPH  (cytoplasm)
   Genes: Proteus_vulgaris_08MAS1600__.RAST.CDS.713

18. gluconokinase (GNK), EC 2.7.1.12
   ATP + D-gluconate => 6-Phospho-D-gluconate + ADP + H+  (cytoplasm)
   Genes: Proteus_vulgaris_08MAS1600__.RAST.CDS.3238
   Rhea 19436; KEGG R01737; MetaNetX MNXR100390

19. beta-D-Glucose:NAD+ 1-oxoreductase (GNOX), EC 1.1.1.47
   beta D-glucose + NAD+ <=> Gluconolactone + H+ + NADH  (cytoplasm)
   Genes: Proteus_vulgaris_08MAS1600__.RAST.CDS.551
   MetaNetX MNXR14840

20. beta-D-Glucose:NADP+ 1-oxoreductase (GNOXy), EC 1.1.1.47
   beta D-glucose + NADP+ <=> Gluconolactone + H+ + NADPH  (cytoplasm)
   Genes: Proteus_vulgaris_08MAS1600__.RAST.CDS.551
   MetaNetX MNXR6068

21. Phosphopentomutase (PPM), EC 5.4.2.-, 5.4.2.2, 5.4.2.7
   alpha-D-Ribose 1-phosphate <=> alpha-D-Ribose 5-phosphate  (cytoplasm)
   Genes: Proteus_vulgaris_08MAS1600__.RAST.CDS.2856
   MetaNetX MNXR103115

22. Phosphoribosylpyrophosphate Synthetase (PRPPS), EC 2.7.6.1
   ATP + alpha-D-Ribose 5-phosphate <=> AMP + H+ + 5-Phospho-alpha-D-ribose 1-diphosphate  (cytoplasm)
   Genes: Proteus_vulgaris_08MAS1600__.RAST.CDS.671
   MetaNetX MNXR103215

23. Ribokinase (RBK), EC 2.7.1.15
   ATP + D-ribose => ADP + H+ + alpha-D-Ribose 5-phosphate  (cytoplasm)
   Genes: Proteus_vulgaris_08MAS1600__.RAST.CDS.3022 or Proteus_vulgaris_08MAS1600__.RAST.CDS.2671 or Proteus_vulgaris_08MAS1600__.RAST.CDS.2531 or Proteus_vulgaris_08MAS1600__.RAST.CDS.834
   MetaNetX MNXR103431

24. D-Ribulokinase (RBK_D), EC 2.7.1.47
   ATP + D-ribulose => ADP + H+ + D-ribulose 5-phosphate(2-)  (cytoplasm)
   Genes: Proteus_vulgaris_08MAS1600__.RAST.CDS.2312

25. Xylulokinase (XYLK), EC 2.7.1.17
   ATP + D-xylulose => ADP + H+ + D-xylulose 5-phosphate(2-)  (cytoplasm)
   Genes: Proteus_vulgaris_08MAS1600__.RAST.CDS.899
   KEGG R01639; MetaNetX MNXR105255